Organism: Brevibacterium jeotgali. Proteins placed by automatic annotation (unreviewed entries).

Sub-pathway: L-tryptophan from chorismate
Step 1 of 5: anthranilate synthase (EC 4.1.3.27). Genes: trpE (BJEO58_00531, A0A2H1L210)
  chorismate + L-glutamine = anthranilate + pyruvate + L-glutamate + H(+) [RHEA:21732]
Step 2 of 5: anthranilate phosphoribosyltransferase (EC 2.4.2.18). Genes: trpD (BJEO58_00396, A0A2H1L1N8)
  N-(5-phospho-beta-D-ribosyl)anthranilate + diphosphate = 5-phospho-alpha-D-ribose 1-diphosphate + anthranilate [RHEA:11768]
Step 3 of 5: phosphoribosylanthranilate isomerase (EC 5.3.1.24). Genes: trpF (BJEO58_01834, A0A2H1L665)
  N-(5-phospho-beta-D-ribosyl)anthranilate = 1-(2-carboxyphenylamino)-1-deoxy-D-ribulose 5-phosphate [RHEA:21540]
Step 4 of 5: indole-3-glycerol-phosphate synthase (EC 4.1.1.48). Genes: trpC (BJEO58_00528, A0A2H1L218)
  1-(2-carboxyphenylamino)-1-deoxy-D-ribulose 5-phosphate + H(+) = (1S,2R)-1-C-(indol-3-yl)glycerol 3-phosphate + CO2 + H2O [RHEA:23476]
Step 5 of 5: tryptophan synthase (EC 4.2.1.20). Genes: trpA (BJEO58_00526, A0A2H1L278), trpB (BJEO58_00527, A0A2H1L2D3)
  (1S,2R)-1-C-(indol-3-yl)glycerol 3-phosphate + L-serine = D-glyceraldehyde 3-phosphate + L-tryptophan + H2O [RHEA:10532]

Pathway: L-tryptophan biosynthesis (amino-acid biosynthesis) in Brevibacterium jeotgali.
